MapMan bin: Vesicle trafficking > exocytic trafficking > Exocyst complex > component SEC6
Species: Arabidopsis thaliana
Database: MapMan bin assignment (MapMan store resource 532)
Identifier: 22.4.1.4
Parent bin: Vesicle trafficking > exocytic trafficking > Exocyst complex

Genes assigned to this bin (1):
- SEC6 (SEC6)
